Target: Hid1
Organism: Rattus norvegicus (translated from human by orthology)
Identifier: D4A0C3
Protein name: Protein HID1

Regulation collected from pathway and interaction resources:
- Binding partners, no direction known: Cbs [HPRD, SPIKE; PMID 16189514]; Rbbp8 [HPRD, SPIKE; PMID 16189514]; Rcn3 [HPRD, SPIKE; PMID 16189514]